MapMan bin: Protein homeostasis > ubiquitin-proteasome system > ubiquitin-fold protein conjugation > ubiquitin conjugation (ubiquitylation) > polyubiquitination
Species: Durio zibethinus
Database: MapMan bin assignment (PLAZA 5.0)
Identifier: 19.2.2.1.5
Parent bin: Protein homeostasis > ubiquitin-proteasome system > ubiquitin-fold protein conjugation > ubiquitin conjugation (ubiquitylation)
Child terms with annotated genes: Protein homeostasis > ubiquitin-proteasome system > ubiquitin-fold protein conjugation > ubiquitin conjugation (ubiquitylation) > polyubiquitination > Ubc13-Uev1 conjugating E2 complex (9); Protein homeostasis > ubiquitin-proteasome system > ubiquitin-fold protein conjugation > ubiquitin conjugation (ubiquitylation) > polyubiquitination > ligating E3 protein (RGLG) (11)

Protein homeostasis > ubiquitin-proteasome system > ubiquitin-fold protein conjugation > ubiquitin conjugation (ubiquitylation) > polyubiquitination > Ubc13-Uev1 conjugating E2 complex (9):
- Duzib093G1548
- Duzib106G0321
- Duzib128G1985
- Duzib150G0428
- Duzib168G1300
- Duzib170G0375
- Duzib248G0455
- Duzib251G0707
- Duzib268G0485

Protein homeostasis > ubiquitin-proteasome system > ubiquitin-fold protein conjugation > ubiquitin conjugation (ubiquitylation) > polyubiquitination > ligating E3 protein (RGLG) (11):
- Duzib187G1982
- Duzib147G1322
- Duzib264G0677
- Duzib068G0978
- Duzib251G0598
- Duzib187G0569
- Duzib268G0541
- Duzib268G0104
- Duzib248G1612
- Duzib205G1735
- Duzib213G0984
